Methane metabolism - Haemophilus ducreyi
KEGG pathway hdu00680
Organism: Haemophilus ducreyi (Prokaryotes > Bacteria > other Gammaproteobacteria > Haemophilus)
Derived from the reference map by orthology, which does not show that the pathway is active here.
Class: Metabolism > Energy metabolism

Formaldehyde assimilation, xylulose monophosphate pathway (module M00344, partly present):
1. Formaldehyde => Glycerone. Reaction R01440. No gene is listed for this step.
2. Glycerone => Glycerone phosphate. Reaction R01011. No gene is listed for this step.
3. Glycerone phosphate <=> D-Fructose 1,6-bisphosphate. D-Fructose 1,6-bisphosphate <=> Glycerone phosphate + D-Glyceraldehyde 3-phosphate (R01068, EC 4.1.2.13). Catalysed by fructose-bisphosphate aldolase, class II: fbaA (HD_0864).
4. D-Fructose 1,6-bisphosphate => D-Fructose 6-phosphate. D-Fructose 1,6-bisphosphate + H2O <=> D-Fructose 6-phosphate + Orthophosphate (R00762, EC 3.1.3.11). Catalysed by fructose-1,6-bisphosphatase I: fbp (HD_0702).

Further reactions:
2-Phospho-D-glycerate <=> Phosphoenolpyruvate. 2-Phospho-D-glycerate <=> Phosphoenolpyruvate + H2O (R00658, EC 4.2.1.11). Catalysed by enolase 1/2/3: eno (HD_0477).
Oxaloacetate => (S)-Malate. (S)-Malate + NAD+ <=> Oxaloacetate + NADH + H+ (R00342, EC 1.1.1.37). Catalysed by malate dehydrogenase: mdh (HD_0264).
Acetate <=> Acetyl phosphate. ATP + Acetate <=> ADP + Acetyl phosphate (R00315, EC 2.7.2.1). Catalysed by acetate kinase: ackA (HD_1456).
Acetyl phosphate <=> Acetyl-CoA. Acetyl-CoA + Orthophosphate <=> CoA + Acetyl phosphate (R00230, EC 2.3.1.8). Catalysed by phosphate acetyltransferase: pta (HD_1457).
(2R)-3-Sulfolactate => 3-Sulfopyruvate. (2R)-3-Sulfolactate + NAD+ <=> 3-Sulfopyruvate + NADH + H+ (R07136, EC 1.1.1.37). Catalysed by malate dehydrogenase: mdh.
D-Fructose 6-phosphate => D-Fructose 1,6-bisphosphate. ATP + D-Fructose 6-phosphate <=> ADP + D-Fructose 1,6-bisphosphate (R00756, EC 2.7.1.11). Catalysed by 6-phosphofructokinase 1: pfkA (HD_0465).
3-Phosphonooxypyruvate => O-Phospho-L-serine. O-Phospho-L-serine + 2-Oxoglutarate <=> 3-Phosphonooxypyruvate + L-Glutamate (R04173, EC 2.6.1.52). Catalysed by phosphoserine aminotransferase: serC (HD_1382).
2-Phospho-D-glycerate <=> 3-Phospho-D-glycerate (R01518, EC 5.4.2.11). Catalysed by 2,3-bisphosphoglycerate-dependent phosphoglycerate mutase: gpmA (HD_1659).
Formate => CO2. Formate + NAD+ <=> H+ + CO2 + NADH (R00519, EC 1.17.1.9). Catalysed by formate dehydrogenase subunit gamma: fdnI (HD_1111).
Trimethylamine N-oxide => Trimethylamine. Trimethylamine + 2 Ferricytochrome c + H2O <=> Trimethylamine N-oxide + 2 Ferrocytochrome c + 2 H+ (R02560, EC 1.7.2.3). Catalysed by trimethylamine-N-oxide reductase (cytochrome c): torZ (HD_1394).

Other genes on the map:
torY (HD_1393): cytochrome c-type protein TorY [K07821]
